A KEGG organism pathway
Organism: Oenococcus sicerae (Prokaryotes > Bacteria > Bacilli > Oenococcus)
The steps and any description are KEGG's general ones. This genome's genes are matched to them by orthology.
Only part of this genome's gene assignments is listed here.

[Reactions]
  Apo-[acyl-carrier protein] => Acyl-carrier protein. CoA + Apo-[acyl-carrier protein] <=> Adenosine 3',5'-bisphosphate + Acyl-carrier protein (R01625, EC 2.7.8.7). Catalysed by holo-[acyl-carrier protein] synthase: acpS (DLJ48_02560).

The pathway described above: Mycolic acid biosynthesis - Oenococcus sicerae
KEGG pathway osi00074
Class: Metabolism > Lipid metabolism
